Purine nucleoside salvage in Glycomyces sambucus

Class: Purine metabolism. Proteins placed by automatic annotation (unreviewed entries).

Member: purine-nucleoside phosphorylase (EC 2.4.2.1). Genes: SAMN05216298_3131 (A0A1G9IAT1)
  a purine D-ribonucleoside + phosphate = a purine nucleobase + alpha-D-ribose 1-phosphate [RHEA:19805]
